Organism: Streptococcus infantis ATCC 700779. Proteins placed by automatic annotation (unreviewed entries).

Sub-pathway: S-methyl-5-thio-alpha-D-ribose 1-phosphate from S-methyl-5'-thioadenosine (hydrolase route)
Step 1 of 2: adenosylhomocysteine nucleosidase (EC 3.2.2.9); methylthioadenosine nucleosidase (EC 3.2.2.16). Genes: mtnN (HMPREF9423_0888, E8K075)
  S-methyl-5'-thioadenosine + H2O = 5-(methylsulfanyl)-D-ribose + adenine [RHEA:13617]
  5'-deoxyadenosine + H2O = 5-deoxy-D-ribose + adenine [RHEA:29859]
  S-adenosyl-L-homocysteine + H2O = S-(5-deoxy-D-ribos-5-yl)-L-homocysteine + adenine [RHEA:17805]

Pathway: L-methionine biosynthesis via salvage pathway (amino-acid biosynthesis) in Streptococcus infantis ATCC 700779.
